Type III secretion system in Sediminispirochaeta smaragdinae DSM 11293

Genome GCF_000143985.1 (Spirochaetota); 6 of 37 orthologous groups present.

- MltE, Lytic murein transglycosylase or regulatory protein (may contain LysM/invasin domain), includes type III secretion system proteins IagB/IpgF/YsaH (COG0741): SPIRS_RS01385 (WP_013252894.1, 230 aa), SPIRS_RS19280 (WP_245537778.1, 681 aa)
- SctL, Flagellar biosynthesis/Type III secretion system stator protein FliH/YscL/OrgB/HrpE, SctL family (COG1317): SPIRS_RS07915 (WP_013254155.1, 306 aa)
- SctN, Flagellar biosynthesis/Type III secretion system ATPase FliI/YscN/InvC/EscN, SctN family (COG1157): SPIRS_RS07920 (WP_013254156.1, 453 aa)
- SctQ, Flagellar biosynthesis/Type III secretion system protein FliN/YscQ/SpaO/HrcQ, SctQ family (COG1886): SPIRS_RS07975 (WP_013254167.1, 375 aa)
- YlqH, Type III secretion system substrate exporter, FlhB-like (COG2257): SPIRS_RS09510 (WP_013254468.1, 84 aa)
- YopM, Type III secretion system effector YopM, contains leucine-rich repeats (COG4886): SPIRS_RS20590 (WP_013256626.1, 295 aa)
Not found in this genome: FlgN (COG3418), LcrH (COG6021), LcrQ (COG6030), SctA (COG6009), SctB (COG6010), SctD (COG6011), SctE (COG5613), SctF (COG6012), SctG (COG3126), SctI (COG6013), SctJ (COG4669), SctK (COG6014), SctO (COG6015), SctP (COG6016), SctR (COG4790), SctS (COG4794), SctT (COG4791), SctU (COG4792), SctV (COG4789), SctW (COG6017), SycN (COG6023), TyeA (COG6024), YopE (COG6025), YopH (COG5599), YopP (COG6026), YopR (COG6028), YopT (COG6029), YscB (COG6020), YscE (COG6019), YscG (COG6018), YscX (COG6022)
